Transport, Inner Membrane in Corynebacterium vitaeruminis DSM 20294
Subsystem of EMBL GEMs Corynebacterium vitaeruminis DSM 20294, a genome-scale metabolic model of Corynebacterium vitaeruminis DSM 20294. It holds 101 reactions and 43 genes.
The model file names no subsystems; reactions are grouped by the subsystem or pathway that their identifiers have in BiGG, VMH, KEGG or MetaCyc, so a group may be only a fragment of its pathway.

reaction | equation | compartment | EC | gene rule | PMID
12DGR120tipp: 1,2 diacylglycerol transport via flipping (periplasm to cytoplasm, n-C12:0) | 1,2-Diacyl-sn-glycerol (didodecanoyl, n-C12:0) [periplasm] => 1,2-Diacyl-sn-glycerol (didodecanoyl, n-C12:0) [cytosol] | several | - | - | -
12DGR141tipp: 1,2 diacylglycerol transport via flipping (periplasm to cytoplasm, n-C14:1) | 1,2-Diacyl-sn-glycerol (ditetradec-7-enoyl, n-C14:1) [periplasm] => 1,2-Diacyl-sn-glycerol (ditetradec-7-enoyl, n-C14:1) [cytosol] | several | - | - | -
12DGR180tipp: 1,2 diacylglycerol transport via flipping (periplasm to cytoplasm, n-C18:0) | 1,2-Diacyl-sn-glycerol (dioctadecanoyl, n-C18:0) [periplasm] => 1,2-Diacyl-sn-glycerol (dioctadecanoyl, n-C18:0) [cytosol] | several | - | - | -
12DGR181tipp: 1,2 diacylglycerol transport via flipping (periplasm to cytoplasm, n-C18:1) | 1,2-Diacyl-sn-glycerol (dioctadec-11-enoyl, n-C18:1) [periplasm] => 1,2-Diacyl-sn-glycerol (dioctadec-11-enoyl, n-C18:1) [cytosol] | several | - | - | -
2AGPE120tipp: 2-Acyl-sn-glycero-3-phosphoethanolamine (n-C12:0) transporter via facilitated diffusion (periplasm) | 2-Acyl-sn-glycero-3-phosphoethanolamine (n-C12:0) [periplasm] => 2-Acyl-sn-glycero-3-phosphoethanolamine (n-C12:0) [cytosol] | several | - | - | -
2AGPE140tipp: 2-Acyl-sn-glycero-3-phosphoethanolamine (n-C14:0) transporter via facilitated diffusion (periplasm) | 2-Acyl-sn-glycero-3-phosphoethanolamine (n-C14:0) [periplasm] => 2-Acyl-sn-glycero-3-phosphoethanolamine (n-C14:0) [cytosol] | several | - | - | -
2AGPE141tipp: 2-Acyl-sn-glycero-3-phosphoethanolamine (n-C14:1) transporter via facilitated diffusion (periplasm) | 2-Acyl-sn-glycero-3-phosphoethanolamine (n-C14:1) [periplasm] => 2-Acyl-sn-glycero-3-phosphoethanolamine (n-C14:1) [cytosol] | several | - | - | -
2AGPE160tipp: 2-Acyl-sn-glycero-3-phosphoethanolamine (n-C16:0) transporter via facilitated diffusion (periplasm) | 2-Acyl-sn-glycero-3-phosphoethanolamine (n-C16:0) [periplasm] => 2-Acyl-sn-glycero-3-phosphoethanolamine (n-C16:0) [cytosol] | several | - | - | -
2AGPE161tipp: 2-Acyl-sn-glycero-3-phosphoethanolamine (n-C16:1) transporter via facilitated diffusion (periplasm) | 2-Acyl-sn-glycero-3-phosphoethanolamine (n-C16:1) [periplasm] => 2-Acyl-sn-glycero-3-phosphoethanolamine (n-C16:1) [cytosol] | several | - | - | -
2AGPE180tipp: 2-Acyl-sn-glycero-3-phosphoethanolamine (n-C18:0) transporter via facilitated diffusion (periplasm) | 2-Acyl-sn-glycero-3-phosphoethanolamine (n-C18:0) [periplasm] => 2-Acyl-sn-glycero-3-phosphoethanolamine (n-C18:0) [cytosol] | several | - | - | -
2AGPE181tipp: 2-Acyl-sn-glycero-3-phosphoethanolamine (n-C18:1) transporter via facilitated diffusion (periplasm) | 2-Acyl-sn-glycero-3-phosphoethanolamine (n-C18:1) [periplasm] => 2-Acyl-sn-glycero-3-phosphoethanolamine (n-C18:1) [cytosol] | several | - | - | -
3OXOADPt_pp: 3OXOADPt LPAREN pp RPAREN | H+ [periplasm] + 3-Oxoadipate [periplasm] <=> H+ [cytosol] + 3-Oxoadipate [cytosol] | several | - | WP_081751507.1 | -
ACt4pp: Na+/Acetate symport (periplasm) | Acetate [periplasm] + Sodium [periplasm] <=> Acetate [cytosol] + Sodium [cytosol] | several | - | WP_025252256.1 | -
ADEt2rpp: Adenine transport via proton symport (reversible) (periplasm) | Adenine [periplasm] + H+ [periplasm] <=> Adenine [cytosol] + H+ [cytosol] | several | - | WP_025252264.1 | -
AKGt2rpp: 2-oxoglutarate reversible transport via symport (periplasm) | 2-Oxoglutarate [periplasm] + H+ [periplasm] <=> 2-Oxoglutarate [cytosol] + H+ [cytosol] | several | - | WP_051483413.1 or WP_081751507.1 | -
ALAALAabcpp: D-alanyl-D-alanine (DalaDala) transport via ABC system (periplasm) | ATP [cytosol] + H2O [cytosol] + D-Alanyl-D-alanine [periplasm] => ADP [cytosol] + D-Alanyl-D-alanine [cytosol] + H+ [cytosol] + Phosphate [cytosol] | several | - | - | -
ARBt3ipp: L-arabinose transport via proton antiport (periplasm) | L-Arabinose [cytosol] + H+ [periplasm] => H+ [cytosol] + L-Arabinose [periplasm] | several | - | WP_081751473.1 | -
ASNt2rpp: L-asparagine reversible transport via proton symport (periplasm) | L-Asparagine [periplasm] + H+ [periplasm] <=> L-Asparagine [cytosol] + H+ [cytosol] | several | - | WP_025253181.1 | -
ASO3t4pp: Arsenite transporter via sodium antiport (periplasm) | Arsenite [cytosol] + Sodium [periplasm] => Sodium [cytosol] + Arsenite [periplasm] | several | - | WP_038595127.1 | -
ASPt2_2pp: Aspartate transport via proton symport (2 H) (periplasm) | L-Aspartate [periplasm] + 2 H+ [periplasm] => L-Aspartate [cytosol] + 2 H+ [cytosol] | several | - | WP_025253907.1 | -
ASPt2_3pp: L-asparate transport via proton symport (3 H) (periplasm) | L-Aspartate [periplasm] + 3 H+ [periplasm] => L-Aspartate [cytosol] + 3 H+ [cytosol] | several | - | WP_025252826.1 | -
ASPt2pp: L-aspartate transport in via proton symport (periplasm) | L-Aspartate [periplasm] + H+ [periplasm] => L-Aspartate [cytosol] + H+ [cytosol] | several | - | WP_025251567.1 | -
BUTSO3abcpp: Butanesulfonate transport via ABC system (periplasm) | ATP [cytosol] + H2O [cytosol] + Butanesulfonate [periplasm] => ADP [cytosol] + Butanesulfonate [cytosol] + H+ [cytosol] + Phosphate [cytosol] | several | - | WP_025251482.1 and WP_025253707.1 and WP_034651276.1 | -
CRNDabcpp: D-carnitine transport via ABC system (periplasm) | ATP [cytosol] + H2O [cytosol] + D-Carnitine [periplasm] => ADP [cytosol] + D-Carnitine [cytosol] + H+ [cytosol] + Phosphate [cytosol] | several | - | - | -
CRNDt2rpp: D-carnitine outward transport (H+ antiport) | D-Carnitine [periplasm] + H+ [periplasm] <=> D-Carnitine [cytosol] + H+ [cytosol] | several | - | WP_081751446.1 | -
CRNt2rpp: L-carnitine outward transport (H+ antiport) | L-Carnitine [periplasm] + H+ [periplasm] <=> L-Carnitine [cytosol] + H+ [cytosol] | several | - | WP_081751446.1 | -
CTBTabcpp: Crotonobetaine transport via ABC system (periplasm) | ATP [cytosol] + H2O [cytosol] + Crotonobetaine [periplasm] => ADP [cytosol] + Crotonobetaine [cytosol] + H+ [cytosol] + Phosphate [cytosol] | several | - | - | -
CTBTt2rpp: Cronobetaine outward transport (H+ antiport) | Crotonobetaine [periplasm] + H+ [periplasm] <=> Crotonobetaine [cytosol] + H+ [cytosol] | several | - | WP_081751446.1 | -
D_LACt2pp: D-lactate transport via proton symport (periplasm) | H+ [periplasm] + D-Lactate [periplasm] <=> H+ [cytosol] + D-Lactate [cytosol] | several | - | WP_025252497.1 | -
ETHSO3abcpp: Ethanesulfonate transport via ABC system (periplasm) | ATP [cytosol] + H2O [cytosol] + Ethanesulfonate [periplasm] => ADP [cytosol] + Ethanesulfonate [cytosol] + H+ [cytosol] + Phosphate [cytosol] | several | - | WP_025253707.1 and WP_034651276.1 and WP_081751584.1 | -
FE2Gabcpp: Iron (II) transport via ABC system (GTP) (periplasm) | GTP [cytosol] + H2O [cytosol] + Fe2+ [periplasm] => Fe2+ [cytosol] + GDP [cytosol] + H+ [cytosol] + Phosphate [cytosol] | several | - | WP_025253299.1 | -
FE3Gabcpp: Iron (III) transport via ABC system (GTP) (periplasm) | GTP [cytosol] + H2O [cytosol] + Fe3+ [periplasm] => Fe3+ [cytosol] + GDP [cytosol] + H+ [cytosol] + Phosphate [cytosol] | several | - | WP_025253299.1 | -
FEENTER2tpp: Enterochelin transport2 via ABC system periplasm | ATP [cytosol] + Enterochelin [cytosol] + H2O [cytosol] => ADP [cytosol] + H+ [cytosol] + Phosphate [cytosol] + Enterochelin [periplasm] | several | - | WP_025252507.1 | -
FUMt2_2pp: Fumarate transport via proton symport (2 H) (periplasm) | Fumarate [periplasm] + 2 H+ [periplasm] => Fumarate [cytosol] + 2 H+ [cytosol] | several | - | WP_025253907.1 | -
SUCFUMtpp: Succinate:fumarate antiporter (periplasm) | Succinate [cytosol] + Fumarate [periplasm] <=> Fumarate [cytosol] + Succinate [periplasm] | several | - | WP_025252826.1 | -
SUCCt2_2pp: Succinate transport via proton symport (2 H) (periplasm) | 2 H+ [periplasm] + Succinate [periplasm] => 2 H+ [cytosol] + Succinate [cytosol] | several | - | WP_025253907.1 | -
SUCCt2_3pp: Succintate transport via proton symport (3 H) (periplasm) | 3 H+ [periplasm] + Succinate [periplasm] => 3 H+ [cytosol] + Succinate [cytosol] | several | - | WP_025252826.1 | -
FUMt2_3pp: Fumarate transport via proton symport (3 H) (periplasm) | Fumarate [periplasm] + 3 H+ [periplasm] => Fumarate [cytosol] + 3 H+ [cytosol] | several | - | WP_025252826.1 | -
GALURt2rpp: D-galacturonate transport via proton symport, reversible (periplasm) | D-Galacturonate [periplasm] + H+ [periplasm] <=> D-Galacturonate [cytosol] + H+ [cytosol] | several | - | - | -
GLCNt2rpp: D-gluconate transport via proton symport, reversible (periplasm) | D-Gluconate [periplasm] + H+ [periplasm] <=> D-Gluconate [cytosol] + H+ [cytosol] | several | - | WP_081751633.1 or WP_081751635.1 | -
GLCURt2rpp: D-glucuronate transport via proton symport, reversible (periplasm) | D-Glucuronate [periplasm] + H+ [periplasm] <=> D-Glucuronate [cytosol] + H+ [cytosol] | several | - | - | -
GLUt2rpp: L-glutamate transport via proton symport, reversible (periplasm) | L-Glutamate [periplasm] + H+ [periplasm] <=> L-Glutamate [cytosol] + H+ [cytosol] | several | - | WP_025251567.1 | -
GLUABUTt7pp: 4-aminobutyrate/glutamate antiport (periplasm) | 4-Aminobutanoate [cytosol] + L-Glutamate [periplasm] <=> L-Glutamate [cytosol] + 4-Aminobutanoate [periplasm] | several | - | - | -
ABUTt2pp: 4-aminobutyrate transport in via proton symport (periplasm) | 4-Aminobutanoate [periplasm] + H+ [periplasm] => 4-Aminobutanoate [cytosol] + H+ [cytosol] | several | - | WP_034649999.1 | -
GLYBt2pp: Glycine betaine transport via proton symport (periplasm) | Glycine betaine [periplasm] + H+ [periplasm] => Glycine betaine [cytosol] + H+ [cytosol] | several | - | WP_081751446.1 | -
GLYCLTt2rpp: Glycolate transport via proton symport, reversible (periplasm) | Glycolate [periplasm] + H+ [periplasm] <=> Glycolate [cytosol] + H+ [cytosol] | several | - | WP_025252497.1 | -
GLYCLTt4pp: Glycolate transport via sodium symport (periplasm) | Glycolate [periplasm] + Sodium [periplasm] => Glycolate [cytosol] + Sodium [cytosol] | several | - | WP_025252256.1 | -
GLYCtpp: Glycerol transport via channel (periplasm) | Glycerol [cytosol] <=> Glycerol [periplasm] | several | - | none (spontaneous) | -
GTHRDabcpp: Reduced glutathione via ABC system (periplasm) | ATP [cytosol] + H2O [cytosol] + Reduced glutathione [periplasm] => ADP [cytosol] + Reduced glutathione [cytosol] + H+ [cytosol] + Phosphate [cytosol] | several | - | WP_025253326.1 and WP_025253327.1 and WP_025253328.1 and WP_051483489.1 | -
H2Otpp: H2O transport via diffusion (periplasm) | H2O [periplasm] <=> H2O [cytosol] | several | - | WP_025253784.1 (can also be spontaneous) | -
HEXt2rpp: Hexanoate transport via proton symport, reversible (periplasm) | H+ [periplasm] + Hexanoate (n-C6:0) [periplasm] <=> H+ [cytosol] + Hexanoate (n-C6:0) [cytosol] | several | - | - | -
HISabcpp: L-histidine transport via ABC system (periplasm) | ATP [cytosol] + H2O [cytosol] + L-Histidine [periplasm] => ADP [cytosol] + H+ [cytosol] + L-Histidine [cytosol] + Phosphate [cytosol] | several | 3.6.3.21 | WP_025252211.1 and WP_025252684.1 | -
HISt2rpp: L-histidine reversible transport via proton symport (periplasm) | H+ [periplasm] + L-Histidine [periplasm] <=> H+ [cytosol] + L-Histidine [cytosol] | several | - | - | -
IDONt2rpp: L-idonate transport via proton symport, reversible (periplasm) | H+ [periplasm] + L-Idonate [periplasm] <=> H+ [cytosol] + L-Idonate [cytosol] | several | 3.6.3 | WP_081751633.1 | -
INOSTt4pp: Na+/myo-inositol symporter (periplasm) | Myo-Inositol [periplasm] + Sodium [periplasm] => Myo-Inositol [cytosol] + Sodium [cytosol] | several | - | WP_025252534.1 | -
ISETACabcpp: Isethionate transport via ABC system (periplasm) | ATP [cytosol] + H2O [cytosol] + Isethionic acid [periplasm] => ADP [cytosol] + H+ [cytosol] + Isethionic acid [cytosol] + Phosphate [cytosol] | several | - | (WP_025251482.1 and WP_025253707.1 and WP_034651276.1) or (WP_025253707.1 and WP_034651276.1 and WP_081751584.1) | -
L_LACt2rpp: L-lactate reversible transport via proton symport (periplasm) | H+ [periplasm] + L-Lactate [periplasm] <=> H+ [cytosol] + L-Lactate [cytosol] | several | - | WP_025252497.1 | -
MNt2pp: Manganese (Mn+2) transport in via proton symport (periplasm) | H+ [periplasm] + Mn2+ [periplasm] => H+ [cytosol] + Mn2+ [cytosol] | several | - | WP_025252559.1 | -
MSO3abcpp: Methanesulfonate transport via ABC system (periplasm) | ATP [cytosol] + H2O [cytosol] + Methanesulfonate [periplasm] => ADP [cytosol] + H+ [cytosol] + Methanesulfonate [cytosol] + Phosphate [cytosol] | several | - | WP_025253707.1 and WP_034651276.1 and WP_081751584.1 | -
PA120abcpp: Phosphatidate transport via ABC system (n-C12:0, periplasm) | ATP [cytosol] + H2O [cytosol] + 1,2-didodecanoyl-sn-glycerol 3-phosphate [cytosol] => ADP [cytosol] + H+ [cytosol] + Phosphate [cytosol] + 1,2-didodecanoyl-sn-glycerol 3-phosphate [periplasm] | several | - | WP_025252707.1 or WP_025253320.1 | -
PA160abcpp: Phosphatidate transport via ABC system (n-C16:0, periplasm) | ATP [cytosol] + H2O [cytosol] + 1,2-dihexadecanoyl-sn-glycerol 3-phosphate [cytosol] => ADP [cytosol] + H+ [cytosol] + Phosphate [cytosol] + 1,2-dihexadecanoyl-sn-glycerol 3-phosphate [periplasm] | several | - | WP_025252707.1 or WP_025253320.1 | -
PA180abcpp: Phosphatidate transport via ABC system (n-C18:0, periplasm) | ATP [cytosol] + H2O [cytosol] + 1,2-dioctadecanoyl-sn-glycerol 3-phosphate [cytosol] => ADP [cytosol] + H+ [cytosol] + Phosphate [cytosol] + 1,2-dioctadecanoyl-sn-glycerol 3-phosphate [periplasm] | several | - | WP_025252707.1 or WP_025253320.1 | -
PACt3: Phenylacetic acid transport via sodium symport MSF | Sodium [periplasm] + Phenylacetic acid [periplasm] <=> Sodium [cytosol] + Phenylacetic acid [cytosol] | several | - | WP_025252256.1 | -
PE120abcpp: Phosphatidylethanolamine transport via ABC system (n-C12:0, periplasm) | ATP [cytosol] + H2O [cytosol] + Phosphatidylethanolamine (didodecanoyl, n-C12:0) [cytosol] => ADP [cytosol] + H+ [cytosol] + Phosphate [cytosol] + Phosphatidylethanolamine (didodecanoyl, n-C12:0) [periplasm] | several | - | WP_025252707.1 or WP_025253320.1 | -
PE140abcpp: Phosphatidylethanolamine transport via ABC system (n-C14:0, periplasm) | ATP [cytosol] + H2O [cytosol] + Phosphatidylethanolamine (ditetradecanoyl, n-C14:0) [cytosol] => ADP [cytosol] + H+ [cytosol] + Phosphate [cytosol] + Phosphatidylethanolamine (ditetradecanoyl, n-C14:0) [periplasm] | several | - | WP_025252707.1 or WP_025253320.1 | -
PE141abcpp: Phosphatidylethanolamine transport via ABC system (n-C14:1, periplasm) | ATP [cytosol] + H2O [cytosol] + Phosphatidylethanolamine (ditetradec-7-enoyl, n-C14:1) [cytosol] => ADP [cytosol] + H+ [cytosol] + Phosphate [cytosol] + Phosphatidylethanolamine (ditetradec-7-enoyl, n-C14:1) [periplasm] | several | - | WP_025252707.1 or WP_025253320.1 | -
PE160abcpp: Phosphatidylethanolamine transport via ABC system (n-C16:0, periplasm) | ATP [cytosol] + H2O [cytosol] + Phosphatidylethanolamine (dihexadecanoyl, n-C16:0) [cytosol] => ADP [cytosol] + H+ [cytosol] + Phosphate [cytosol] + Phosphatidylethanolamine (dihexadecanoyl, n-C16:0) [periplasm] | several | - | WP_025252707.1 or WP_025253320.1 | -
PE161abcpp: Phosphatidylethanolamine transport via ABC system (n-C16:1, periplasm) | ATP [cytosol] + H2O [cytosol] + Phosphatidylethanolamine (dihexadec-9enoyl, n-C16:1) [cytosol] => ADP [cytosol] + H+ [cytosol] + Phosphate [cytosol] + Phosphatidylethanolamine (dihexadec-9enoyl, n-C16:1) [periplasm] | several | - | WP_025252707.1 or WP_025253320.1 | -
PE180abcpp: Phosphatidylethanolamine transport via ABC system (n-C18:0, periplasm) | ATP [cytosol] + H2O [cytosol] + Phosphatidylethanolamine (dioctadecanoyl, n-C18:0) [cytosol] => ADP [cytosol] + H+ [cytosol] + Phosphate [cytosol] + Phosphatidylethanolamine (dioctadecanoyl, n-C18:0) [periplasm] | several | - | WP_025252707.1 or WP_025253320.1 | -
PE181abcpp: Phosphatidylethanolamine transport via ABC system (n-C18:1, periplasm) | ATP [cytosol] + H2O [cytosol] + Phosphatidylethanolamine (dioctadec-11-enoyl, n-C18:1) [cytosol] => ADP [cytosol] + H+ [cytosol] + Phosphate [cytosol] + Phosphatidylethanolamine (dioctadec-11-enoyl, n-C18:1) [periplasm] | several | - | WP_025252707.1 or WP_025253320.1 | -
PG120abcpp: Phosphatidylglycerol transport via ABC system (n-C12:0, periplasm) | ATP [cytosol] + H2O [cytosol] + Phosphatidylglycerol (didodecanoyl, n-C12:0) [cytosol] => ADP [cytosol] + H+ [cytosol] + Phosphate [cytosol] + Phosphatidylglycerol (didodecanoyl, n-C12:0) [periplasm] | several | - | WP_025252707.1 or WP_025253320.1 | -
PG141abcpp: Phosphatidylglycerol transport via ABC system (n-C14:1, periplasm) | ATP [cytosol] + H2O [cytosol] + Phosphatidylglycerol (ditetradec-7-enoyl, n-C14:1) [cytosol] => ADP [cytosol] + H+ [cytosol] + Phosphate [cytosol] + Phosphatidylglycerol (ditetradec-7-enoyl, n-C14:1) [periplasm] | several | - | WP_025252707.1 or WP_025253320.1 | -
PG160abcpp: Phosphatidylglycerol transport via ABC system (n-C16:0, periplasm) | ATP [cytosol] + H2O [cytosol] + Phosphatidylglycerol (dihexadecanoyl, n-C16:0) [cytosol] => ADP [cytosol] + H+ [cytosol] + Phosphate [cytosol] + Phosphatidylglycerol (dihexadecanoyl, n-C16:0) [periplasm] | several | - | WP_025252707.1 or WP_025253320.1 | -
PG180abcpp: Phosphatidylglycerol transport via ABC system (n-C18:0, periplasm) | ATP [cytosol] + H2O [cytosol] + Phosphatidylglycerol (dioctadecanoyl, n-C18:0) [cytosol] => ADP [cytosol] + H+ [cytosol] + Phosphate [cytosol] + Phosphatidylglycerol (dioctadecanoyl, n-C18:0) [periplasm] | several | - | WP_025252707.1 or WP_025253320.1 | -
PG181abcpp: Phosphatidylglycerol transport via ABC system (n-C18:1, periplasm) | ATP [cytosol] + H2O [cytosol] + Phosphatidylglycerol (dioctadec-11-enoyl, n-C18:1) [cytosol] => ADP [cytosol] + H+ [cytosol] + Phosphate [cytosol] + Phosphatidylglycerol (dioctadec-11-enoyl, n-C18:1) [periplasm] | several | - | WP_025252707.1 or WP_025253320.1 | -
PHEMEabcpp: Protoheme transport via ABC system (periplasm) | ATP [cytosol] + H2O [cytosol] + Protoheme [cytosol] => ADP [cytosol] + H+ [cytosol] + Phosphate [cytosol] + Protoheme [periplasm] | several | 3.6.3.41 | - | -
PROt2rpp: L-proline reversible transport via proton symport (periplasm) | H+ [periplasm] + L-Proline [periplasm] <=> H+ [cytosol] + L-Proline [cytosol] | several | - | WP_081751446.1 | -
PROt4pp: Na+/Proline-L symporter (periplasm) | Sodium [periplasm] + L-Proline [periplasm] => Sodium [cytosol] + L-Proline [cytosol] | several | - | WP_025251508.1 | -
PYDAMtpp: Pyridoxamine import | Pyridoxamine [periplasm] => Pyridoxamine [cytosol] | several | - | - | -
RIBabcpp: D-ribose transport via ABC system (periplasm) | ATP [cytosol] + H2O [cytosol] + D-Ribose [periplasm] => ADP [cytosol] + H+ [cytosol] + Phosphate [cytosol] + D-Ribose [cytosol] | several | 3.6.3.17 | WP_034648712.1 | -
SALCHS4abcpp: Salmochelin S4 transport via ABC system periplasm | ATP [cytosol] + H2O [cytosol] + Salmochelin-S4 [cytosol] => ADP [cytosol] + H+ [cytosol] + Phosphate [cytosol] + Salmochelin-S4 [periplasm] | several | - | WP_025252507.1 | -
SKMt2pp: Shikimate transport in via proton symport (periplasm) | H+ [periplasm] + Shikimate [periplasm] => H+ [cytosol] + Shikimate [cytosol] | several | - | WP_025253473.1 or WP_051483453.1 | -
TYRt2rpp: L-tyrosine reversible transport via proton symport (periplasm) | H+ [periplasm] + L-Tyrosine [periplasm] <=> H+ [cytosol] + L-Tyrosine [cytosol] | several | - | WP_025253713.1 | -
URAt2pp: Uracil transport in via proton symport (periplasm) | H+ [periplasm] + Uracil [periplasm] => H+ [cytosol] + Uracil [cytosol] | several | - | WP_025253011.1 | -
ARGabcpp: L-arginine transport via ABC system (periplasm) | ATP [cytosol] + H2O [cytosol] + L-Arginine [periplasm] => ADP [cytosol] + L-Arginine [cytosol] + H+ [cytosol] + Phosphate [cytosol] | several | 3.6.3.21 | WP_025252211.1 and WP_025252684.1 | -
ARGt3pp: L-arginine transport out via proton antiport (cytoplasm to periplasm) | L-Arginine [cytosol] + H+ [periplasm] => H+ [cytosol] + L-Arginine [periplasm] | several | - | WP_025252629.1 | -
ASO4rt2rpp: Arsenate reversible transport via symport (periplasm) | H+ [periplasm] + Arsenate [periplasm] <=> Arsenate [cytosol] + H+ [cytosol] | several | - | - | -
ASO4t4pp: Arsenate transporter via sodium antiport (periplasm) | Arsenate [cytosol] + Sodium [periplasm] => Sodium [cytosol] + Arsenate [periplasm] | several | - | WP_038595127.1 | -
DARBt2rpp: D-arabinose transport via proton symport (periplasm) | H+ [periplasm] + D Arabinose [periplasm] => H+ [cytosol] + D Arabinose [cytosol] | several | - | - | -
DARBt3ipp: D-arabinose transport via proton antiport (periplasm) | H+ [periplasm] + D Arabinose [cytosol] => H+ [cytosol] + D Arabinose [periplasm] | several | - | WP_025253822.1 or WP_081751473.1 | -
LCTSt3ipp: Lactose transport via proton aniport (periplasm) | Lactose [cytosol] + H+ [periplasm] => H+ [cytosol] + Lactose [periplasm] | several | - | WP_081751473.1 | -
LCTStpp: Lactose transport via proton symport (periplasm) | H+ [periplasm] + Lactose [periplasm] <=> H+ [cytosol] + Lactose [cytosol] | several | - | - | -
LYSabcpp: L-lysine transport via ABC system (periplasm) | ATP [cytosol] + H2O [cytosol] + L-Lysine [periplasm] => ADP [cytosol] + H+ [cytosol] + L-Lysine [cytosol] + Phosphate [cytosol] | several | 3.6.3.21 | WP_025252211.1 and WP_025252684.1 | -
LYSt3pp: L-lysine transport out via proton antiport (cytoplasm to periplasm) | L-Lysine [cytosol] + H+ [periplasm] => H+ [cytosol] + L-Lysine [periplasm] | several | - | WP_025252629.1 | -
MALt2_2pp: Malate transport via proton symport (2 H) (periplasm) | 2 H+ [periplasm] + L-Malate [periplasm] => 2 H+ [cytosol] + L-Malate [cytosol] | several | - | WP_025253907.1 | -
MALt3pp: L-malate transport out via proton antiport (periplasm) | L-Malate [cytosol] + H+ [periplasm] => H+ [cytosol] + L-Malate [periplasm] | several | - | - | -
MALt2_3pp: Malate transport via proton symport (3 H) (periplasm) | 3 H+ [periplasm] + L-Malate [periplasm] => 3 H+ [cytosol] + L-Malate [cytosol] | several | - | WP_025252826.1 | -
MELIBt2pp: Melibiose transport in via symport (periplasm) | H+ [periplasm] + Melibiose [periplasm] => H+ [cytosol] + Melibiose [cytosol] | several | - | - | -
MELIBt3ipp: Melibiose transport in via antiport (periplasm) | Melibiose [cytosol] + H+ [periplasm] => H+ [cytosol] + Melibiose [periplasm] | several | - | WP_081751473.1 | -
THRt2pp: L-threonine efflux transport via proton antiport (periplasm) | L-Threonine [cytosol] + H+ [periplasm] => H+ [cytosol] + L-Threonine [periplasm] | several | - | WP_025251587.1 or WP_025251976.1 or WP_025253351.1 | -
THRt2rpp: L-threonine reversible transport via proton symport (periplasm) | H+ [periplasm] + L-Threonine [periplasm] <=> H+ [cytosol] + L-Threonine [cytosol] | several | - | - | -

Genes: WP_081751507.1, WP_034649999.1, WP_025252256.1, WP_025252264.1, WP_051483413.1, WP_081751473.1, WP_025252211.1, WP_025252684.1, WP_025252629.1, WP_025253181.1, WP_038595127.1, WP_025253907.1, WP_025252826.1, WP_025251567.1, WP_025251482.1, WP_025253707.1, WP_034651276.1, WP_081751446.1, WP_025253822.1, WP_025252497.1, WP_081751584.1, WP_025253299.1, WP_025252507.1, WP_081751633.1, WP_081751635.1, WP_025253326.1, WP_025253327.1, WP_025253328.1, WP_051483489.1, WP_025253784.1, WP_025252534.1, WP_025252559.1, WP_025252707.1, WP_025253320.1, WP_025251508.1, WP_034648712.1, WP_025253473.1, WP_051483453.1, WP_025251587.1, WP_025251976.1, WP_025253351.1, WP_025253713.1, WP_025253011.1